Cyanoamino acid metabolism - Planktomarina temperata
KEGG pathway ptp00460
Organism: Planktomarina temperata (Prokaryotes > Bacteria > Alphaproteobacteria > Planktomarina)
Genes are placed on KEGG's reference pathway by orthology. The organism may not use every step.
Class: Metabolism > Metabolism of other amino acids

## Reactions
- 3-Cyano-L-alanine => gamma-Glutamyl-beta-cyanoalanine. 3-Cyano-L-alanine + L-Glutamate <=> gamma-Glutamyl-beta-cyanoalanine + H2O (R03970, EC 2.3.2.2). Catalysed by gamma-glutamyltranspeptidase / glutathione hydrolase: RCA23_c00600.
- 3-Aminopropiononitrile => gamma-Glutamyl-beta-aminopropiononitrile. 3-Aminopropiononitrile + L-Glutamate <=> gamma-Glutamyl-beta-aminopropiononitrile + H2O (R03971, EC 2.3.2.2). Catalysed by gamma-glutamyltranspeptidase / glutathione hydrolase: RCA23_c00600.
- Dhurrin => (S)-4-Hydroxymandelonitrile. Dhurrin + H2O <=> (S)-4-Hydroxymandelonitrile + beta-D-Glucose (R10035, EC 3.2.1.21). Catalysed by beta-glucosidase: bglA (RCA23_c16410).
- Glycine <=> L-Serine. 5,10-Methylenetetrahydrofolate + Glycine + H2O <=> Tetrahydrofolate + L-Serine (R00945, EC 2.1.2.1). Catalysed by glycine hydroxymethyltransferase: glyA (RCA23_c02000).
- Prunasin => Mandelonitrile. Prunasin + H2O <=> Mandelonitrile + D-Glucose (R02558, EC 3.2.1.21). Catalysed by beta-glucosidase: bglA.
- Amygdalin => Prunasin. Prunasin + D-Glucose <=> Amygdalin + H2O (R02985, EC 3.2.1.21). Catalysed by beta-glucosidase: bglA.
- Lotaustralin => (2R)-2-Hydroxy-2-methylbutanenitrile. Lotaustralin + H2O <=> (2R)-2-Hydroxy-2-methylbutanenitrile + beta-D-Glucose (R10039, EC 3.2.1.21). Catalysed by beta-glucosidase: bglA.
- Linamarin => Acetone cyanohydrin. Linamarin + H2O <=> Acetone cyanohydrin + beta-D-Glucose (R10040, EC 3.2.1.21). Catalysed by beta-glucosidase: bglA.
